Protein modification > cysteine disulfide formation > chloroplast
Cardamine hirsuta, MapMan bin assignment (PLAZA 5.0)

Identifier: 18.12.2
Parent bin: Protein modification > cysteine disulfide formation
Child terms with annotated genes: Protein modification > cysteine disulfide formation > chloroplast > thiol-disulfide oxidoreductase (LTO1) (1); Protein modification > cysteine disulfide formation > chloroplast > protein disulfide isomerase (LQY1) (1); Protein modification > cysteine disulfide formation > chloroplast > protein disulfide isomerase (SCO2/CYO1) (1)

Protein modification > cysteine disulfide formation > chloroplast > thiol-disulfide oxidoreductase (LTO1) (1):
- CARHR244100

Protein modification > cysteine disulfide formation > chloroplast > protein disulfide isomerase (LQY1) (1):
CARHR069090

Protein modification > cysteine disulfide formation > chloroplast > protein disulfide isomerase (SCO2/CYO1) (1):
- CARHR094630
